Cell cycle organisation > mitosis and meiosis > meiotic recombination > DNA strand exchange
Glycine max, MapMan bin assignment (PLAZA 5.0)

Identifier: 13.3.5.4
Parent bin: Cell cycle organisation > mitosis and meiosis > meiotic recombination
Child terms with annotated genes: Cell cycle organisation > mitosis and meiosis > meiotic recombination > DNA strand exchange > recombinase (DMC1) (1); Cell cycle organisation > mitosis and meiosis > meiotic recombination > DNA strand exchange > DMC1-recruitment protein (BRCA2) (1); Cell cycle organisation > mitosis and meiosis > meiotic recombination > DNA strand exchange > RAD51c-XRCC3 accessory DSB repair heterodimer (2); Cell cycle organisation > mitosis and meiosis > meiotic recombination > DNA strand exchange > RPA presynaptic filament assembly factor complex (11); Cell cycle organisation > mitosis and meiosis > meiotic recombination > DNA strand exchange > HOP2-MND1 presynaptic filament stabilization complex (3)

Cell cycle organisation > mitosis and meiosis > meiotic recombination > DNA strand exchange > recombinase (DMC1) (1):
- LOC548075 (RecA/Rad51/DMC1-like protein)

Cell cycle organisation > mitosis and meiosis > meiotic recombination > DNA strand exchange > DMC1-recruitment protein (BRCA2) (1):
- LOC100797849 (BRCA2 domain-containing protein)

Cell cycle organisation > mitosis and meiosis > meiotic recombination > DNA strand exchange > RAD51c-XRCC3 accessory DSB repair heterodimer (2):
LOC100527406, LOC100799681

Cell cycle organisation > mitosis and meiosis > meiotic recombination > DNA strand exchange > RPA presynaptic filament assembly factor complex (11):
- Glyma.17G062700
- LOC100306197 (uncharacterized LOC100306197)
- LOC100306641 (uncharacterized LOC100306641)
- LOC100777091 (replication protein A 70 kDa DNA-binding subunit B)
- LOC100778597 (replication protein A 70 kDa DNA-binding subunit A)
- LOC100781484 (replication protein A 14 kDa subunit B)
- LOC100782819 (replication protein A 32 kDa subunit B)
- LOC100789756 (replication protein A 32 kDa subunit A)
- LOC100792409 (replication protein A 70 kDa DNA-binding subunit A)
- LOC100802512 (replication protein A 32 kDa subunit A)
- LOC100808364 (replication protein A 70 kDa DNA-binding subunit B)

Cell cycle organisation > mitosis and meiosis > meiotic recombination > DNA strand exchange > HOP2-MND1 presynaptic filament stabilization complex (3):
LOC100778781, LOC100810135, LOC100813353
